A KEGG organism pathway
Organism: Allobosea vestrisii (Prokaryotes > Bacteria > Alphaproteobacteria > Allobosea)
Genes are placed on KEGG's reference pathway by orthology. The organism may not use every step.

## Genes
  nth (QO058_21110): endonuclease III [K10773; EC 3.2.2.-, 4.2.99.18]
  ung (QO058_15355): uracil-DNA glycosylase [K03648; EC 3.2.2.27]
  mutY (QO058_23075): A/G-specific adenine glycosylase [K03575; EC 3.2.2.31]
  QO058_14640: DNA-3-methyladenine glycosylase [K03652; EC 3.2.2.21]
  mutM (QO058_16560): bifunctional DNA-formamidopyrimidine glycosylase/DNA-(apurinic or apyrimidinic site) lyase [K10563; EC 3.2.2.23, 4.2.99.18]
  QO058_15595: DNA-3-methyladenine glycosylase [K01247; EC 3.2.2.21]
  QO058_12085: DNA-3-methyladenine glycosylase I [K01246; EC 3.2.2.20]
  QO058_22185: mismatch-specific DNA-glycosylase [K03649; EC 3.2.2.28]
  QO058_23125: uracil-DNA glycosylase [K21929; EC 3.2.2.27]
  xth (QO058_02695): exodeoxyribonuclease III [K01142; EC 3.1.11.2]
  xth (QO058_14600): exodeoxyribonuclease III [K01142; EC 3.1.11.2]
  xth (QO058_15895): exodeoxyribonuclease III [K01142; EC 3.1.11.2]
  xth (QO058_27985): exodeoxyribonuclease III [K01142; EC 3.1.11.2]
  QO058_28820: sugar phosphate isomerase/epimerase family protein [K01151; EC 3.1.21.2]
  polA (QO058_17230): DNA polymerase I [K02335; EC 2.7.7.7]
  recJ (QO058_01060): single-stranded-DNA-specific exonuclease RecJ [K07462; EC 3.1.-.-]

Name of this pathway: Base excision repair - Allobosea vestrisii
KEGG pathway bves03410
Class: Genetic Information Processing > Replication and repair

Base excision repair (BER) is the predominant DNA damage repair pathway for the processing of small base lesions, derived from oxidation and alkylation damages. BER is normally defined as DNA repair initiated by lesion-specific DNA glycosylases and completed by either of the two sub-pathways: short-patch BER where only one nucleotide is replaced and long-patch BER where 2-13 nucleotides are replaced. Each sub-pathway of BER relies on the formation of protein complexes that assemble at the site of the DNA lesion and facilitate repair in a coordinated fashion. This process of complex formation appears to provide an increase in specificity and efficiency to the BER pathway, thereby facilitating the maintenance of genome integrity by preventing the accumulation of highly toxic repair intermediates.
